MapMan bin: Chromatin organisation > post-translational histone modification > PRC1 bifunctional histone ubiquitination and methylation reader complex > associated factors > methylation reader (SHL/EBS)
Species: Lactuca sativa
Database: MapMan bin assignment (PLAZA 5.0)
Identifier: 12.3.6.2.1
Parent bin: Chromatin organisation > post-translational histone modification > PRC1 bifunctional histone ubiquitination and methylation reader complex > associated factors

Genes assigned to this bin (6):
- Lsat_1_v5_gn_7_92661
- Lsat_1_v5_gn_9_11060
- Lsat_1_v5_gn_9_106641
- Lsat_1_v5_gn_0_23001
- Lsat_1_v5_gn_7_91740
- Lsat_1_v5_gn_5_120381
